Phospholipid metabolism in Ectopseudomonas toyotomiensis

Class: Lipid metabolism. Proteins placed by automatic annotation (unreviewed entries).

Member: acyl phosphate:glycerol-3-phosphate acyltransferase (EC 2.3.1.275). Genes: plsY (SAMN05216177_10951, A0A1I5WNQ8)
  an acyl phosphate + sn-glycerol 3-phosphate = a 1-acyl-sn-glycero-3-phosphate + phosphate [RHEA:34075]
Member: phosphate acyltransferase (EC 2.3.1.274). Genes: plsX (SAMN05216177_10352, A0A1I5QNW9)
  a fatty acyl-[ACP] + phosphate = an acyl phosphate + holo-[ACP] [RHEA:42292]
